Organism: Homo sapiens

Predicted complexes listed under this subunit:
- [this subunit], CDYL2 [hu.MAP2, hu.MAP3]

Subunit: MIER2